Regulon: Tp3g13760 targets
Species: Thellungiella parvula
Database: PlantRegMap
Method: promoter motif matches that lie in conserved elements or pass the FunTFBS conservation filter

Targets with a functional binding site (FunTFBS) (37):
Tp1g24130, Tp3g20100, Tp4g17700, Tp7g32950, Tp3g08990, Tp5g24060, Tp3g19380, Tp7g30930, Tp7g36150, Tp7g24750, Tp6g15400, Tp6g13600, Tp1g04500, Tp4g12130, Tp7g21730, Tp5g02900, Tp7g24770, Tp6g13590, Tp1g25180, Tp7g29200, Tp7g34730, Tp5g02810, Tp3g13620, Tp5g14930, Tp3g03090,
Tp7g27740, Tp5g13130, Tp7g00520, Tp1g24090, Tp6g05380, Tp4g14710, Tp6g27530, Tp3g08590, Tp6g34100, Tp3g11390, Tp5g23970, Tp3g20140

Targets with a motif in a conserved element (105):
Tp2g25430, Tp6g26850, Tp1g22990, Tp4g29470, Tp1g10180, Tp4g12950, Tp5g07940, Tp3g17030, Tp6g34470, Tp7g32590, Tp7g35550, Tp1g01570, Tp2g21680, Tp6g27180, Tp6g25480, Tp2g02970, Tp2g21750, Tp7g13620, Tp5g31910, Tp4g14600, Tp3g09380, Tp6g15690, Tp6g18890, Tp6g09010, Tp3g22230,
Tp3g06010, Tp6g39400, Tp7g31010, Tp7g16080, Tp2g22380, Tp5g12100, Tp2g25350, Tp7g21110, Tp4g18010, Tp3g08750, Tp1g20930, Tp2g19700, Tp2g10000, Tp1g25910, Tp6g34140, Tp5g12290, Tp3g02100, Tp6g34200, Tp5g10870, Tp2g04560, Tp7g18040, Tp5g29920, Tp1g10860, Tp7g03650, Tp7g18790,
Tp5g01220, Tp7g23180, Tp3g17280, Tp2g22880, Tp1g07380, Tp1g18690, Tp1g06240, Tp5g09600, Tp4g17990, Tp6g13010, Tp7g24940, Tp6g28480, Tp2g26070, Tp3g10680, Tp1g17520, Tp6g39260, Tp3g04280, Tp1g38290, Tp3g19620, Tp7g11590, Tp6g26040, Tp1g33560, Tp1g39640, Tp7g01520, Tp6g36140,
Tp7g13060, Tp3g08170, Tp3g02630, Tp3g32910, Tp1g24720, Tp1g39860, Tp6g03240, Tp5g34690, Tp3g16600, Tp6g19730, Tp4g20050, Tp2g25670, Tp6g00480, Tp7g01920, Tp3g04530, Tp1g10160, Tp5g04580, Tp2g30710, Tp2g24230, Tp5g02000, Tp6g16110, Tp5g26650, Tp3g17290, Tp5g35400, Tp6g09020,
Tp5g09110, Tp3g08740, Tp6g18430, Tp2g06560, Tp6g40460
